XMP biosynthesis via de novo pathway in Waddlia chondrophila WSU 86-1044

Class: Purine metabolism. Proteins placed by automatic annotation (unreviewed entries).

Sub-pathway: XMP from IMP
Step 1 of 1: IMP dehydrogenase (EC 1.1.1.205). Genes: wcw_1654 (D6YSF4)
  IMP + NAD(+) + H2O = XMP + NADH + H(+) [RHEA:11708]
